One subsystem of EMBL GEMs Deinococcus pimensis DSM 21231, a genome-scale metabolic model of Deinococcus pimensis DSM 21231: 8 reactions and 6 genes.
The model file names no subsystems; reactions are grouped by the subsystem or pathway that their identifiers have in BiGG, VMH, KEGG or MetaCyc, so a group may be only a fragment of its pathway.

- L-Arginine + H2O -> Urea + L Ornithine in the cytosol. Arginase (EC 3.5.3.1), encoded by WP_027483837.1.
- Carbamoyl phosphate + L Ornithine <-> L-Citrulline + H+ + Phosphate in the cytosol. Ornithine carbamoyltransferase (EC 2.1.3.3), encoded by WP_045234223.1.
- D-Alanyl-D-alanine + H2O -> 2 D-Alanine in the extracellular space. D alanyl aminopeptidase (EC 3.4.13.22), encoded by WP_027480917.1.
- Coenzyme A + Nicotinamide adenine dinucleotide + S Methylmalonate semialdehyde -> CO2 + Nicotinamide adenine dinucleotide - reduced + Propanoyl-CoA in the cytosol. Methylmalonate semialdehyde dehydrogenase  acylating, no gene assigned.
- H+ + H2O + 1-(5-Phosphoribosyl)-AMP -> 1-(5-Phosphoribosyl)-5-[(5-phosphoribosylamino)methylideneamino]imidazole-4-carboxamide in the cytosol. Phosphoribosyl AMP cyclohydrolase (EC 3.5.4.19), encoded by WP_027481603.1.
- H2O + D-O-Phosphoserine -> Phosphate + D-Serine in the cytosol. PSP D (EC 3.1.3.3), encoded by WP_027481286.1.
- Reduced thioredoxin + L Methionine S oxide -> H2O + L-Methionine + Oxidized thioredoxin in the cytosol. L methionine S oxide reductase  trdrd (EC 1.8.4.13, 1.8.4.14), encoded by WP_027481391.1.
- Hydrogen peroxide + L-Methionine -> H2O + L Methionine S oxide in the cytosol. L methionine S oxide reductase  H2O2, encoded by WP_027481391.1.

Genes: WP_027483837.1, WP_027480917.1, WP_027481391.1, WP_045234223.1, WP_027481603.1, WP_027481286.1

Subsystem: Amino acids and related molecules